DTTP biosynthesis in Bremerella cremea

Class: Pyrimidine metabolism. Proteins placed by automatic annotation (unreviewed entries).

Member: thymidylate synthase (EC 2.1.1.45). Genes: thyA (DTL42_25805, A0A368KLT4)
  dUMP + (6R)-5,10-methylene-5,6,7,8-tetrahydrofolate = 7,8-dihydrofolate + dTMP [RHEA:12104]
